Cell cycle organisation > DNA replication > preinitiation > origin recognition complex > component ORC6
Digitaria exilis, MapMan bin assignment (PLAZA 5.0)

Identifier: 13.2.1.1.6
Parent bin: Cell cycle organisation > DNA replication > preinitiation > origin recognition complex

Genes assigned to this bin (2):
- Dexi2A01G0034040
- Dexi2B01G0032790
